A KEGG organism pathway
Organism: Acinetobacter yuyunsongii (Prokaryotes > Bacteria > other Gammaproteobacteria > Acinetobacter)
Derived from the reference map by orthology, which does not show that the pathway is active here.
Only part of this genome's gene assignments is listed here.

[Genes]
  rpoD (ABLB98_10110): RNA polymerase primary sigma factor [K03086]

This pathway is Flagellar assembly - Acinetobacter yuyunsongii.
KEGG pathway ayu02040
Class: Cellular Processes > Cell motility
